Organism: Allochromatium humboldtianum. Proteins placed by automatic annotation (unreviewed entries).

Sub-pathway: 2-oxobutanoate from L-threonine
Step 1 of 1: threonine ammonia-lyase (EC 4.3.1.19). Genes: ilvA (HW932_08265, A0A850RA87)
  L-threonine = 2-oxobutanoate + NH4(+) [RHEA:22108]

Sub-pathway: L-isoleucine from 2-oxobutanoate
Step 1 of 4: acetolactate synthase (EC 2.2.1.6). Genes: ilvN (HW932_02080, A0A850R3W7), ilvB (HW932_02380, A0A850R423), ilvB (HW932_02075, A0A850RA05)
  2 pyruvate + H(+) = (2S)-2-acetolactate + CO2 [RHEA:25249]
Step 2 of 4: ketol-acid reductoisomerase (NADP(+)) (EC 1.1.1.86); ketol-acid reductoisomerase [NAD(P)(+)] (EC 1.1.1.383). Genes: ilvC (HW932_02085, A0A850R0F8)
  (2R)-2,3-dihydroxy-3-methylbutanoate + NADP(+) = (2S)-2-acetolactate + NADPH + H(+) [RHEA:22068]
  (2R,3R)-2,3-dihydroxy-3-methylpentanoate + NADP(+) = (S)-2-ethyl-2-hydroxy-3-oxobutanoate + NADPH + H(+) [RHEA:13493]
Step 3 of 4: dihydroxy-acid dehydratase (EC 4.2.1.9). Genes: ilvD (HW932_04475, A0A850RFU1)
  (2R)-2,3-dihydroxy-3-methylbutanoate = 3-methyl-2-oxobutanoate + H2O [RHEA:24809]
  (2R,3R)-2,3-dihydroxy-3-methylpentanoate = (S)-3-methyl-2-oxopentanoate + H2O [RHEA:27694]
Step 4 of 4: branched-chain-amino-acid transaminase (EC 2.6.1.42). Genes: ilvE (HW932_13715, A0A850R6J0)
  L-isoleucine + 2-oxoglutarate = (S)-3-methyl-2-oxopentanoate + L-glutamate [RHEA:24801]
  L-valine + 2-oxoglutarate = 3-methyl-2-oxobutanoate + L-glutamate [RHEA:24813]
  L-leucine + 2-oxoglutarate = 4-methyl-2-oxopentanoate + L-glutamate [RHEA:18321]

Pathway: L-isoleucine biosynthesis (amino-acid biosynthesis) in Allochromatium humboldtianum.
